One subsystem of EMBL GEMs Polaribacter irgensii 23 P, a genome-scale metabolic model of Polaribacter irgensii 23 P: 72 reactions and 6 genes.
The model file names no subsystems; reactions are grouped by the subsystem or pathway that their identifiers have in BiGG, VMH, KEGG or MetaCyc, so a group may be only a fragment of its pathway.

- 2-Acyl-sn-glycero-3-phosphoethanolamine (n-C14:1) + ATP + Tetradecenoate (n-C14:1) => AMP + Phosphatidylethanolamine (ditetradec-7-enoyl, n-C14:1) + Diphosphate in the cytosol. 2-acyl-glycerophospho-ethanolamine acyltransferase (n-C14:1), no gene assigned.
- 2-Acyl-sn-glycero-3-phosphoglycerol (n-C12:0) + ATP + Dodecanoate (n-C12:0) => AMP + Phosphatidylglycerol (didodecanoyl, n-C12:0) + Diphosphate in the cytosol. 2-acyl-glycerophospho-glycerol acyltransferase (n-C12:0), no gene assigned.
- 2-Acyl-sn-glycero-3-phosphoglycerol (n-C14:0) + ATP + Tetradecanoate (n-C14:0) => AMP + Phosphatidylglycerol (ditetradecanoyl, n-C14:0) + Diphosphate in the cytosol. 2-acyl-glycerophospho-glycerol acyltransferase (n-C14:0), no gene assigned.
- 2-Acyl-sn-glycero-3-phosphoglycerol (n-C18:0) + ATP + Octadecanoate (n-C18:0) => AMP + Phosphatidylglycerol (dioctadecanoyl, n-C18:0) + Diphosphate in the cytosol. 2-acyl-glycerophospho-glycerol acyltransferase (n-C18:0), no gene assigned.
- 1,2-Diacyl-sn-glycerol (dihexadec-9-enoyl, n-C16:1) + ATP => ADP + H+ + 1,2-dihexadec-9-enoyl-sn-glycerol 3-phosphate in the cytosol. Diacylglycerol kinase (n-C16:1), no gene assigned.
- CTP + H+ + 1,2-dihexadec-9-enoyl-sn-glycerol 3-phosphate => CDP-1,2-dihexadec-9-enoylglycerol + Diphosphate in the cytosol. CDP-diacylglycerol synthetase (n-C16:1) (EC 2.7.7.41), encoded by WP_004570986.1.
- CDP-1,2-dihexadec-9-enoylglycerol + Glycerol 3-phosphate => CMP + H+ + Phosphatidylglycerophosphate (dihexadec-9-enoyl, n-C16:1) in the cytosol. Phosphatidylglycerol synthase (n-C16:1) (EC 2.7.8.5), no gene assigned.
- CDP-1,2-dihexadec-9-enoylglycerol + L-Serine => CMP + H+ + Phosphatidylserine (dihexadec-9-enoyl, n-C16:1) in the cytosol. Phosphatidylserine syntase (n-C16:1) (EC 2.7.8.8), encoded by WP_004570945.1.
- H+ + Phosphatidylserine (dihexadec-9-enoyl, n-C16:1) => CO2 + Phosphatidylethanolamine (dihexadec-9enoyl, n-C16:1) in the cytosol. Phosphatidylserine decarboxylase (n-C16:1) (EC 4.1.1.65), encoded by WP_004570073.1.
- 1,2-Diacyl-sn-glycerol (dioctadec-11-enoyl, n-C18:1) + ATP => ADP + H+ + 1,2-dioctadec-11-enoyl-sn-glycerol 3-phosphate in the cytosol. Diacylglycerol kinase (n-C18:1), no gene assigned.
- CTP + H+ + 1,2-dioctadec-11-enoyl-sn-glycerol 3-phosphate => CDP-1,2-dioctadec-11-enoylglycerol + Diphosphate in the cytosol. CDP-diacylglycerol synthetase (n-C18:1) (EC 2.7.7.41), encoded by WP_004570986.1.
- CDP-1,2-dioctadec-11-enoylglycerol + L-Serine => CMP + H+ + Phosphatidylserine (dioctadec-11-enoyl, n-C18:1) in the cytosol. Phosphatidylserine syntase (n-C18:1) (EC 2.7.8.8), encoded by WP_004570945.1.
- H+ + Phosphatidylserine (dioctadec-11-enoyl, n-C18:1) => CO2 + Phosphatidylethanolamine (dioctadec-11-enoyl, n-C18:1) in the cytosol. Phosphatidylserine decarboxylase (n-C18:1) (EC 4.1.1.65), encoded by WP_004570073.1.
- Sn-Glycero-3-phosphocholine + H2O => Choline + Glycerol 3-phosphate + H+ in the cytosol. Glycerophosphodiester phosphodiesterase (Glycerophosphocholine) (EC 3.1.4.46), encoded by WP_004569175.1.
- Dodecanoyl-ACP (n-C12:0ACP) + Glycerol 3-phosphate => 1-dodecanoyl-sn-glycerol 3-phosphate + Acyl carrier protein in the cytosol. Glycerol-3-phosphate acyltransferase (C12:0) (EC 2.3.1.15), no gene assigned.
- 1-dodecanoyl-sn-glycerol 3-phosphate + Dodecanoyl-ACP (n-C12:0ACP) => Acyl carrier protein + 1,2-didodecanoyl-sn-glycerol 3-phosphate in the cytosol. 1-tetradecanoyl-sn-glycerol 3-phosphate O-acyltransferase (n-C12:0) (EC 2.3.1.51), encoded by WP_004569596.1 or WP_004569632.1.
- CTP + H+ + 1,2-didodecanoyl-sn-glycerol 3-phosphate => CDP-1,2-didodecanoylglycerol + Diphosphate in the cytosol. CDP-diacylglycerol synthetase (n-C12:0) (EC 2.7.7.41), encoded by WP_004570986.1.
- CDP-1,2-didodecanoylglycerol + L-Serine => CMP + H+ + Phosphatidylserine (didodecanoyl, n-C12:0) in the cytosol. Phosphatidylserine syntase (n-C12:0) (EC 2.7.8.8), encoded by WP_004570945.1.
- H+ + Phosphatidylserine (didodecanoyl, n-C12:0) => CO2 + Phosphatidylethanolamine (didodecanoyl, n-C12:0) in the cytosol. Phosphatidylserine decarboxylase (n-C12:0) (EC 4.1.1.65), encoded by WP_004570073.1.
- Glycerol 3-phosphate + Myristoyl-ACP (n-C14:0ACP) => 1-tetradecanoyl-sn-glycerol 3-phosphate + Acyl carrier protein in the cytosol. Glycerol-3-phosphate acyltransferase (C14:0) (EC 2.3.1.15), no gene assigned.
- 1-tetradecanoyl-sn-glycerol 3-phosphate + Myristoyl-ACP (n-C14:0ACP) => Acyl carrier protein + 1,2-ditetradecanoyl-sn-glycerol 3-phosphate in the cytosol. 1-tetradecanoyl-sn-glycerol 3-phosphate O-acyltransferase (n-C14:0) (EC 2.3.1.51), encoded by WP_004569596.1.
- CTP + H+ + 1,2-ditetradecanoyl-sn-glycerol 3-phosphate => CDP-1,2-ditetradecanoylglycerol + Diphosphate in the cytosol. CDP-diacylglycerol synthetase (n-C14:0) (EC 2.7.7.41), encoded by WP_004570986.1.
- CDP-1,2-ditetradecanoylglycerol + L-Serine => CMP + H+ + Phosphatidylserine (ditetradecanoyl, n-C14:0) in the cytosol. Phosphatidylserine syntase (n-C14:0), encoded by WP_004570945.1.
- H+ + Phosphatidylserine (ditetradecanoyl, n-C14:0) => CO2 + Phosphatidylethanolamine (ditetradecanoyl, n-C14:0) in the cytosol. Phosphatidylserine decarboxylase (n-C14:0), encoded by WP_004570073.1.
- Glycerol 3-phosphate + Cis-tetradec-7-enoyl-[acyl-carrier protein] (n-C14:1) => 1-tetradec-7-enoyl-sn-glycerol 3-phosphate + Acyl carrier protein in the cytosol. Glycerol-3-phosphate acyltransferase (C14:1) (EC 2.3.1.15), no gene assigned.
- 1-tetradec-7-enoyl-sn-glycerol 3-phosphate + Cis-tetradec-7-enoyl-[acyl-carrier protein] (n-C14:1) => Acyl carrier protein + 1,2-ditetradec-7-enoyl-sn-glycerol 3-phosphate in the cytosol. 1-tetradec-7-enoyl-sn-glycerol 3-phosphate O-acyltransferase (n-C14:1) (EC 2.3.1.51), encoded by WP_004569596.1.
- Glycerol 3-phosphate + Palmitoyl-ACP (n-C16:0ACP) => 1-hexadecanoyl-sn-glycerol 3-phosphate + Acyl carrier protein in the cytosol. Glycerol-3-phosphate acyltransferase (C16:0) (EC 2.3.1.15), no gene assigned.
- 1-hexadecanoyl-sn-glycerol 3-phosphate + Palmitoyl-ACP (n-C16:0ACP) => Acyl carrier protein + 1,2-dihexadecanoyl-sn-glycerol 3-phosphate in the cytosol. 1-hexadecanoyl-sn-glycerol 3-phosphate O-acyltransferase (n-C16:0) (EC 2.3.1.51), encoded by WP_004569596.1 or WP_004569632.1.
- CTP + H+ + 1,2-dihexadecanoyl-sn-glycerol 3-phosphate => CDP-1,2-dihexadecanoylglycerol + Diphosphate in the cytosol. CDP-diacylglycerol synthetase (n-C16:0) (EC 2.7.7.41), encoded by WP_004570986.1.
- CDP-1,2-dihexadecanoylglycerol + L-Serine => CMP + H+ + Phosphatidylserine (dihexadecanoyl, n-C16:0) in the cytosol. Phosphatidylserine syntase (n-C16:0) (EC 2.7.8.8), encoded by WP_004570945.1.
- H+ + Phosphatidylserine (dihexadecanoyl, n-C16:0) => CO2 + Phosphatidylethanolamine (dihexadecanoyl, n-C16:0) in the cytosol. Phosphatidylserine decarboxylase (n-C16:0) (EC 4.1.1.65), encoded by WP_004570073.1.
- Glycerol 3-phosphate + Cis-hexadec-9-enoyl-[acyl-carrier protein] (n-C16:1) => 1-hexadec-9-enoyl-sn-glycerol 3-phosphate + Acyl carrier protein in the cytosol. Glycerol-3-phosphate acyltransferase (C16:1) (EC 2.3.1.15), no gene assigned.
- 1-hexadec-9-enoyl-sn-glycerol 3-phosphate + Cis-hexadec-9-enoyl-[acyl-carrier protein] (n-C16:1) => Acyl carrier protein + 1,2-dihexadec-9-enoyl-sn-glycerol 3-phosphate in the cytosol. 1-hexadec-7-enoyl-sn-glycerol 3-phosphate O-acyltransferase (n-C16:1) (EC 2.3.1.51), encoded by WP_004569596.1 or WP_004569632.1.
- Glycerol 3-phosphate + Octadecanoyl-ACP (n-C18:0ACP) => 1-octadecanoyl-sn-glycerol 3-phosphate + Acyl carrier protein in the cytosol. Glycerol-3-phosphate acyltransferase (C18:0) (EC 2.3.1.15), no gene assigned.
- 1-octadecanoyl-sn-glycerol 3-phosphate + Octadecanoyl-ACP (n-C18:0ACP) => Acyl carrier protein + 1,2-dioctadecanoyl-sn-glycerol 3-phosphate in the cytosol. 1-octadecanoyl-sn-glycerol 3-phosphate O-acyltransferase (n-C18:0) (EC 2.3.1.51), encoded by WP_004569596.1 or WP_004569632.1.
- CTP + H+ + 1,2-dioctadecanoyl-sn-glycerol 3-phosphate => CDP-1,2-dioctadecanoylglycerol + Diphosphate in the cytosol. CDP-diacylglycerol synthetase (n-C18:0) (EC 2.7.7.41), encoded by WP_004570986.1.
- CDP-1,2-dioctadecanoylglycerol + L-Serine => CMP + H+ + Phosphatidylserine (dioctadecanoyl, n-C18:0) in the cytosol. Phosphatidylserine syntase (n-C18:0) (EC 2.7.8.8), encoded by WP_004570945.1.
- H+ + Phosphatidylserine (dioctadecanoyl, n-C18:0) => CO2 + Phosphatidylethanolamine (dioctadecanoyl, n-C18:0) in the cytosol. Phosphatidylserine decarboxylase (n-C18:0) (EC 4.1.1.65), encoded by WP_004570073.1.
- Glycerol 3-phosphate + Cis-octadec-11-enoyl-[acyl-carrier protein] (n-C18:1) => 1-octadec-11-enoyl-sn-glycerol 3-phosphate + Acyl carrier protein in the cytosol. Glycerol-3-phosphate acyltransferase (C18:1) (EC 2.3.1.15), no gene assigned.
- 1-octadec-11-enoyl-sn-glycerol 3-phosphate + Cis-octadec-11-enoyl-[acyl-carrier protein] (n-C18:1) => Acyl carrier protein + 1,2-dioctadec-11-enoyl-sn-glycerol 3-phosphate in the cytosol. 1-octadec-7-enoyl-sn-glycerol 3-phosphate O-acyltransferase (n-C18:1) (EC 2.3.1.51), encoded by WP_004569596.1 or WP_004569632.1.
- Sn-Glycero-3-phosphocholine + H2O => Choline + Glycerol 3-phosphate + H+ in the periplasm. Glycerophosphodiester phosphodiesterase (Glycerophosphocholine) (EC 3.1.4.46), encoded by WP_004569175.1.
- Glycerophosphoserine + H2O => Glycerol 3-phosphate + H+ + L-Serine in the cytosol. Glycerophosphodiester phosphodiesterase (Glycerophosphoserine) (EC 3.1.4.46), encoded by WP_004569175.1.
- Glycerophosphoserine + H2O => Glycerol 3-phosphate + H+ + L-Serine in the periplasm. Glycerophosphodiester phosphodiesterase (Glycerophosphoserine) (EC 3.1.4.46), encoded by WP_004569175.1.
- Glycerophosphoglycerol + H2O => Glycerol + Glycerol 3-phosphate + H+ in the periplasm. Glycerophosphodiester phosphodiesterase (Glycerophosphoglycerol) (EC 3.1.4.46), encoded by WP_004569175.1.
- Sn-Glycero-3-phospho-1-inositol + H2O => Glycerol 3-phosphate + H+ + Myo-Inositol in the cytosol. Glycerophosphodiester phosphodiesterase (Glycerophosphoinositol) (EC 3.1.4.44), encoded by WP_004569175.1.
- Sn-Glycero-3-phospho-1-inositol + H2O => Glycerol 3-phosphate + H+ + Myo-Inositol in the periplasm. Glycerophosphodiester phosphodiesterase (Glycerophosphoinositol) (EC 3.1.4.44), encoded by WP_004569175.1.
- 2-Acyl-sn-glycero-3-phosphoethanolamine (n-C16:0) + H2O => Sn-Glycero-3-phosphoethanolamine + H+ + Hexadecanoate (n-C16:0) in the cytosol. Lysophospholipase L2 (2-acylglycerophosphoethanolamine, n-C16:0) (EC 3.1.1.5), no gene assigned.
- Sn-Glycero-3-phosphoethanolamine + H2O => Ethanolamine + Glycerol 3-phosphate + H+ in the cytosol. Glycerophosphodiester phosphodiesterase (Glycerophosphoethanolamine) (EC 3.1.4.46), encoded by WP_004569175.1.
- 2-Acyl-sn-glycero-3-phosphoglycerol (n-C16:0) + ATP + Hexadecanoate (n-C16:0) => AMP + Phosphatidylglycerol (dihexadecanoyl, n-C16:0) + Diphosphate in the cytosol. 2-acyl-glycerophospho-glycerol acyltransferase (n-C16:0), no gene assigned.
- 2-Acyl-sn-glycero-3-phosphoglycerol (n-C16:1) + H2O => Glycerophosphoglycerol + H+ + Hexadecenoate (n-C16:1) in the cytosol. Lysophospholipase L2 (2-acylglycerophosphoglycerol, n-C16:1), no gene assigned.
- Glycerophosphoglycerol + H2O => Glycerol + Glycerol 3-phosphate + H+ in the cytosol. Glycerophosphodiester phosphodiesterase (Glycerophosphoglycerol) (EC 3.1.4.46), encoded by WP_004569175.1.
- H2O + 1,2-dihexadec-9-enoyl-sn-glycerol 3-phosphate => 1,2-Diacyl-sn-glycerol (dihexadec-9-enoyl, n-C16:1) + Phosphate in the periplasm. Phosphatidate phosphatase (periplasmic, n-C16:1), no gene assigned.
- H2O + 1,2-dioctadec-11-enoyl-sn-glycerol 3-phosphate => 1,2-Diacyl-sn-glycerol (dioctadec-11-enoyl, n-C18:1) + Phosphate in the periplasm. Phosphatidate phosphatase (periplasmic, n-C18:1), no gene assigned.
- H2O + Phosphatidylglycerophosphate (dihexadec-9-enoyl, n-C16:1) => Phosphatidylglycerol (dihexadec-9-enoyl, n-C16:1) + Phosphate in the periplasm. Phosphatidylglycerol phosphate phosphatase (periplasm, n-C16:1) (EC 3.1.3.27), no gene assigned.
- H2O + Phosphatidylglycerol (dihexadec-9-enoyl, n-C16:1) => 2-Acyl-sn-glycero-3-phosphoglycerol (n-C16:1) + H+ + Hexadecenoate (n-C16:1) in the periplasm. Phospholipase A1 (phosphatidylglycerol, n-C16:1) (periplasm), no gene assigned.
- H2O + Phosphatidylethanolamine (ditetradec-7-enoyl, n-C14:1) => 2-Acyl-sn-glycero-3-phosphoethanolamine (n-C14:1) + H+ + Tetradecenoate (n-C14:1) in the periplasm. Phospholipase A1 (phosphatidylethanolamine, n-C14:1) (periplasm), no gene assigned.
- H2O + Phosphatidylethanolamine (dihexadecanoyl, n-C16:0) => 2-Acyl-sn-glycero-3-phosphoethanolamine (n-C16:0) + H+ + Hexadecanoate (n-C16:0) in the periplasm. Phospholipase A1 (phosphatidylethanolamine, n-C16:0) (periplasm) (EC 3.1.1.32), no gene assigned.
- H2O + Phosphatidylglycerol (didodecanoyl, n-C12:0) => 2-Acyl-sn-glycero-3-phosphoglycerol (n-C12:0) + Dodecanoate (n-C12:0) + H+ in the periplasm. Phospholipase A1 (phosphatidylglycerol, n-C12:0) (periplasm), no gene assigned.
- H2O + Phosphatidylglycerol (ditetradecanoyl, n-C14:0) => 2-Acyl-sn-glycero-3-phosphoglycerol (n-C14:0) + H+ + Tetradecanoate (n-C14:0) in the periplasm. Phospholipase A1 (phosphatidylglycerol, n-C14:0) (periplasm), no gene assigned.
- H2O + Phosphatidylglycerol (dihexadecanoyl, n-C16:0) => 2-Acyl-sn-glycero-3-phosphoglycerol (n-C16:0) + H+ + Hexadecanoate (n-C16:0) in the periplasm. Phospholipase A1 (phosphatidylglycerol, n-C16:0) (periplasm), no gene assigned.
- H2O + Phosphatidylglycerol (dioctadecanoyl, n-C18:0) => 2-Acyl-sn-glycero-3-phosphoglycerol (n-C18:0) + H+ + Octadecanoate (n-C18:0) in the periplasm. Phospholipase A1 (phosphatidylglycerol, n-C18:0) (periplasm), no gene assigned.
- H2O + 1,2-ditetradec-7-enoyl-sn-glycerol 3-phosphate => 1-tetradec-7-enoyl-sn-glycerol 3-phosphate + H+ + Tetradecenoate (n-C14:1) in the periplasm. Phospholipase A2 (phosphatidate, n-C14:1) (periplasm) (EC 3.1.1.4), no gene assigned.
- 1-tetradec-7-enoyl-sn-glycerol 3-phosphate + H2O => Glycerol 3-phosphate + H+ + Tetradecenoate (n-C14:1) in the periplasm. Lysophospholipase L1 (2-acylglycerophosphotidate, n-C14:1) (periplasm) (EC 3.1.1.5), no gene assigned.
- H2O + Phosphatidylethanolamine (didodecanoyl, n-C12:0) => 1-Acyl-sn-glycero-3-phosphoethanolamine (n-C12:0) + Dodecanoate (n-C12:0) + H+ in the periplasm. Phospholipase A2 (phosphatidylethanolamine, n-C12:0) (periplasm), no gene assigned.
- 1-Acyl-sn-glycero-3-phosphoethanolamine (n-C12:0) + H2O => Dodecanoate (n-C12:0) + Sn-Glycero-3-phosphoethanolamine + H+ in the periplasm. Lysophospholipase L1 (2-acylglycerophosphoethanolamine, n-C12:0) (periplasm), no gene assigned.
- Sn-Glycero-3-phosphoethanolamine + H2O => Ethanolamine + Glycerol 3-phosphate + H+ in the periplasm. Glycerophosphodiester phosphodiesterase (Glycerophosphoethanolamine) (EC 3.1.4.46), encoded by WP_004569175.1.
- H2O + Phosphatidylethanolamine (ditetradecanoyl, n-C14:0) => 1-Acyl-sn-glycero-3-phosphoethanolamine (n-C14:0) + H+ + Tetradecanoate (n-C14:0) in the periplasm. Phospholipase A2 (phosphatidylethanolamine, n-C14:0) (periplasm), no gene assigned.
- 1-Acyl-sn-glycero-3-phosphoethanolamine (n-C14:0) + H2O => Sn-Glycero-3-phosphoethanolamine + H+ + Tetradecanoate (n-C14:0) in the periplasm. Lysophospholipase L1 (2-acylglycerophosphoethanolamine, n-C14:0) (periplasm), no gene assigned.
- H2O + Phosphatidylethanolamine (dioctadecanoyl, n-C18:0) => 1-Acyl-sn-glycero-3-phosphoethanolamine (n-C18:0) + H+ + Octadecanoate (n-C18:0) in the periplasm. Phospholipase A2 (phosphatidylethanolamine, n-C18:0) (periplasm), no gene assigned.
- 1-Acyl-sn-glycero-3-phosphoethanolamine (n-C18:0) + H2O => Sn-Glycero-3-phosphoethanolamine + H+ + Octadecanoate (n-C18:0) in the periplasm. Lysophospholipase L1 (2-acylglycerophosphoethanolamine, n-C18:0) (periplasm), no gene assigned.
- H2O + Phosphatidylethanolamine (dioctadec-11-enoyl, n-C18:1) => 1-Acyl-sn-glycero-3-phosphoethanolamine (n-C18:1) + H+ + Octadecenoate (n-C18:1) in the periplasm. Phospholipase A2 (phosphatidylethanolamine, n-C18:1) (periplasm), no gene assigned.
- 1-Acyl-sn-glycero-3-phosphoethanolamine (n-C18:1) + H2O => Sn-Glycero-3-phosphoethanolamine + H+ + Octadecenoate (n-C18:1) in the periplasm. Lysophospholipase L1 (2-acylglycerophosphoethanolamine, n-C18:1) (periplasm), no gene assigned.

Genes: WP_004569596.1, WP_004569632.1, WP_004570986.1, WP_004569175.1, WP_004570073.1, WP_004570945.1

Subsystem: Glycerophospholipid metabolism